MapMan bin: Protein translocation > peroxisome > importomer translocation system > cargo-receptor docking complex > component Pex13
Species: Oryza sativa ssp. indica
Database: MapMan bin assignment (PLAZA 5.0)
Identifier: 23.4.1.2.1
Parent bin: Protein translocation > peroxisome > importomer translocation system > cargo-receptor docking complex

Genes assigned to this bin (1):
- OsR498G0713533300.01
